L-methionine biosynthesis via salvage pathway in Anaeroplasma bactoclasticum

Class: Amino-acid biosynthesis. Proteins placed by automatic annotation (unreviewed entries).

Other members. Genes: EI71_00326 (A0A397S7T1)
